Pyruvate oxidation in Koleobacter methoxysyntrophicus NRmbB1

Genome GCF_017301615.1 (Clostridia); 8 of 10 orthologous groups present.

- AcoB, Pyruvate/2-oxoglutarate/acetoin dehydrogenase complex, dehydrogenase (E1) component, beta subunit (COG0022; EC 1.2.4.1): H0A61_RS09885 (WP_206706946.1, 325 aa)
  N(6)-[(R)-lipoyl]-L-lysyl-[protein] + pyruvate + H(+) = N(6)-[(R)-S(8)-acetyldihydrolipoyl]-L-lysyl-[protein] + CO2
- AceF, Pyruvate/2-oxoglutarate dehydrogenase complex, dihydrolipoamide acyltransferase (E2) component (COG0508; EC 2.3.1.12): H0A61_RS09890 (WP_206706947.1, 432 aa)
  N(6)-[(R)-dihydrolipoyl]-L-lysyl-[protein] + acetyl-CoA = N(6)-[(R)-S(8)-acetyldihydrolipoyl]-L-lysyl-[protein] + CoA
- PorA, Pyruvate:ferredoxin oxidoreductase or related 2-oxoacid:ferredoxin oxidoreductase, alpha subunit (COG0674; EC 1.2.7.1): H0A61_RS04520 (WP_206708785.1, 393 aa), H0A61_RS12320 (WP_206707394.1, 352 aa), H0A61_RS12830 (WP_241754905.1, 378 aa)
  2 oxidized [2Fe-2S]-[ferredoxin] + pyruvate + CoA = 2 reduced [2Fe-2S]-[ferredoxin] + acetyl-CoA + CO2 + H(+)
- PorB, Pyruvate:ferredoxin oxidoreductase or related 2-oxoacid:ferredoxin oxidoreductase, beta subunit (COG1013; EC 1.2.7.1): H0A61_RS04515 (WP_206708784.1, 309 aa), H0A61_RS12325 (WP_206707395.1, 251 aa), H0A61_RS12825 (WP_206707483.1, 273 aa)
  2 oxidized [2Fe-2S]-[ferredoxin] + pyruvate + CoA = 2 reduced [2Fe-2S]-[ferredoxin] + acetyl-CoA + CO2 + H(+)
- PorG, Pyruvate:ferredoxin oxidoreductase or related 2-oxoacid:ferredoxin oxidoreductase, gamma subunit (COG1014; EC 1.2.7.1): H0A61_RS04530 (WP_206708787.1, 193 aa), H0A61_RS06420 (WP_206709127.1, 194 aa), H0A61_RS12330 (WP_206707396.1, 178 aa), H0A61_RS12820 (WP_206707482.1, 179 aa)
  2 oxidized [2Fe-2S]-[ferredoxin] + pyruvate + CoA = 2 reduced [2Fe-2S]-[ferredoxin] + acetyl-CoA + CO2 + H(+)
- AcoA, TPP-dependent pyruvate or acetoin dehydrogenase subunit alpha (COG1071; EC 1.2.4.1): H0A61_RS09880 (WP_206706945.1, 318 aa)
  N(6)-[(R)-lipoyl]-L-lysyl-[protein] + pyruvate + H(+) = N(6)-[(R)-S(8)-acetyldihydrolipoyl]-L-lysyl-[protein] + CO2
- PorD, Pyruvate:ferredoxin oxidoreductase or related 2-oxoacid:ferredoxin oxidoreductase, delta subunit (COG1144; EC 1.2.7.1): H0A61_RS04525 (WP_206708786.1, 124 aa)
  2 oxidized [2Fe-2S]-[ferredoxin] + pyruvate + CoA = 2 reduced [2Fe-2S]-[ferredoxin] + acetyl-CoA + CO2 + H(+)
- PflD, Pyruvate-formate lyase (COG1882; EC 2.3.1.54): H0A61_RS01715 (WP_206708262.1, 813 aa), H0A61_RS13655 (WP_206707635.1, 745 aa)
  formate + acetyl-CoA = pyruvate + CoA
Not found in this genome: AceE (COG2609), PDC1 (COG3961)
